Arachidonic acid metabolism - Drosophila pseudoobscura
KEGG pathway dpo00590
Organism: Drosophila pseudoobscura (Eukaryotes > Animals > Insects > Diptera)
Genes are placed on KEGG's reference pathway by orthology. The organism may not use every step.
Class: Metabolism > Lipid metabolism

[Reactions]
  Phosphatidylcholine <=> Arachidonate. Phosphatidylcholine + H2O <=> 1-Acyl-sn-glycero-3-phosphocholine + Arachidonate (R01317, EC 3.1.1.4). Catalysed by secretory phospholipase A2: sPLA2 (4803499), 4803500, GXIVsPLA2 (4813354), GIIIspla2 (4815231), 4815280, 6896762; calcium-independent phospholipase A2: iPLA2-VIA (6900734).
  Prostaglandin F2alpha => 15-Keto-prostaglandin F2alpha. Prostaglandin F2alpha + NAD+ <=> 15-Keto-prostaglandin F2alpha + NADH + H+ (R02683, EC 1.1.1.141). Catalysed by 15-hydroxyprostaglandin dehydrogenase (NAD): Pdh (4811865), 4812453.
  Prostaglandin H2 <=> Prostaglandin E2 (R02265, EC 5.3.99.3). Catalysed by microsomal prostaglandin-E synthase 2: Su(P) (4812676); cytosolic prostaglandin-E synthase: p23 (4802802).
  Prostaglandin E2 => (5Z,13E)-11alpha-Hydroxy-9,15-dioxoprost-5,13-dienoate. Prostaglandin E2 + NAD+ <=> (5Z,13E)-11alpha-Hydroxy-9,15-dioxoprost-5,13-dienoate + NADH + H+ (R02580, EC 1.1.1.141). Catalysed by 15-hydroxyprostaglandin dehydrogenase (NAD): Pdh, 4812453.
  Prostaglandin H2 <=> Prostaglandin D2 (R02266, EC 5.3.99.2). Catalysed by prostaglandin-H2 D-isomerase / glutathione transferase: GstS1 (4805388).
  Leukotriene A4 => Leukotriene B4. Leukotriene A4 + H2O <=> Leukotriene B4 (R03057, EC 3.3.2.6). Catalysed by leukotriene-A4 hydrolase: 6902851.
  Leukotriene C4 => Leukotriene D4. Leukotriene C4 + H2O <=> Leukotriene D4 + L-Glutamate (R09875, EC 3.4.19.14). Catalysed by gamma-glutamyltranspeptidase / glutathione hydrolase / leukotriene-C4 hydrolase: Ggt-1 (4814339), 4814462, 6901856, 6902251.
